Biotin biosynthesis in Halobacteroides halobius DSM 5150

Genome GCF_000328625.1 (Clostridia); 3 of 8 orthologous groups present.

- UbiE, Ubiquinone/menaquinone biosynthesis C-methylase UbiE/MenG (COG2226): HALHA_RS04935 (WP_015326691.1, 253 aa), HALHA_RS04965 (WP_015326698.1, 226 aa), HALHA_RS05025 (WP_015326709.1, 214 aa), HALHA_RS05065 (WP_015326717.1, 189 aa), HALHA_RS07205 (WP_015327135.1, 266 aa), HALHA_RS07215 (WP_015327137.1, 247 aa), HALHA_RS11035 (WP_015327845.1, 183 aa)
- BioB, Biotin synthase (COG0502; EC 2.8.1.6): HALHA_RS01655 (WP_015326063.1, 322 aa), HALHA_RS12840 (WP_015328206.1, 456 aa)
- BirA2, Biotin-protein ligase (COG0340; EC 6.3.4.15): HALHA_RS00710 (WP_015325884.1, 332 aa)
Not found in this genome: CypX (COG2124), BioW (COG1424), BioF (COG0156), BioA (COG0161), BioD (COG0132)
